A KEGG organism pathway
Organism: Olea europaea var. sylvestris (wild olive) (Eukaryotes > Plants > Eudicots > Olive family)
The steps and any description are KEGG's general ones. This genome's genes are matched to them by orthology.

Interactions and regulation (reference wiring, genes placed by orthology):
- 111407995 [RAPTOR] binds 111410685 [MTOR]/111368370 [MTOR].
- 111410685 [MTOR]/111368370 [MTOR] binds 111392756 [MLST8]/111378011 [MLST8].
- The complex of 111407995 [RAPTOR] + 111410685 [MTOR]/111368370 [MTOR] + 111392756 [MLST8]/111378011 [MLST8] inhibits the complex of 111369376 [ULK2] group (111369376 [ULK2], 111366234 [ULK2], 111390151 [ULK2], 111390153 [ULK2]) + 111392885 [ATG13] group (111392885 [ATG13], 111408659 [ATG13], 111386487 [ATG13], 111367752 [ATG13], 111401139 [ATG13]) + 111380383 [ATG11] + 111410361 [ATG101] by phosphorylation.
- The complex of 111407995 [RAPTOR] + 111410685 [MTOR]/111368370 [MTOR] + 111392756 [MLST8]/111378011 [MLST8] activates 111393768 [IGBP1]/111405641 [IGBP1].
- 111393768 [IGBP1]/111405641 [IGBP1] activates 111410428 [PPP2C] group (111410428 [PPP2C], 111394724 [PPP2C], 111385331 [PPP2C], 111406370 [PPP2C], 111381822 [PPP2C], 111403448 [PPP2C]).
- 111410428 [PPP2C] group inhibits the complex of 111369376 [ULK2] group + 111392885 [ATG13] group + 111380383 [ATG11] + 111410361 [ATG101] by dephosphorylation.
- 111369376 [ULK2] group activates 111392885 [ATG13] group.
- 111392885 [ATG13] group binds 111410361 [ATG101] and 111380383 [ATG11].
- 111380383 [ATG11] binds 111410361 [ATG101].
- 111398314 [PIK3C3]/111396174 [PIK3C3] activates 1-Phosphatidyl-D-myo-inositol by phosphorylation.
- 111371272 [ATG10L] activates 111405034 [ATG12].
- 111408309 [ATG5] binds 111405034 [ATG12].
- 111399613 [ATG16L1] binds the complex of 111405034 [ATG12] + 111408309 [ATG5].
- The complex of 111399613 [ATG16L1] + 111405034 [ATG12] + 111408309 [ATG5] indirectly activates 111397342 [GABARAP] group (111397342 [GABARAP], 111368770 [GABARAP], 111396401 [GABARAP], 111380899 [GABARAP], 111402426 [GABARAP], 111395950 [GABARAP], 111403973 [GABARAP], 111369621 [GABARAP], 111370799 [GABARAP], 111405710 [GABARAP]).
- The complex of 111399613 [ATG16L1] + 111405034 [ATG12] + 111408309 [ATG5] activates 111383023 [ATG3].
- 111383023 [ATG3] activates 111397342 [GABARAP] group.
- 111410627 [ATG4]/111367853 [ATG4]/111365315 [ATG4] activates 111397342 [GABARAP] group.
- 111410627 [ATG4]/111367853 [ATG4]/111365315 [ATG4] inhibits the complex of 111397342 [GABARAP] group + Phosphatidylethanolamine.
- 111412171 [ATG7]/111370537 [ATG7] activates 111405034 [ATG12] and 111397342 [GABARAP] group.

Genes:
- 111407995: regulatory-associated protein of TOR 1 [K07204]
- 111410685: LOW QUALITY PROTEIN: serine/threonine-protein kinase TOR-like [K07203; EC 2.7.11.1]
- 111368370: serine/threonine-protein kinase TOR-like [K07203; EC 2.7.11.1]
- 111392756: protein LST8 homolog [K08266]
- 111378011: protein LST8 homolog isoform X1 [K08266]
- 111369376: serine/threonine-protein kinase ATG1c-like isoform X1 [K08269; EC 2.7.11.1]
- 111366234: serine/threonine-protein kinase ATG1c-like isoform X1 [K08269; EC 2.7.11.1]
- 111390151: serine/threonine-protein kinase ATG1c-like isoform X1 [K08269; EC 2.7.11.1]
- 111390153: serine/threonine-protein kinase ATG1c-like [K08269; EC 2.7.11.1]
- 111392885: autophagy-related protein 13a-like [K08331]
- 111408659: autophagy-related protein 13b-like isoform X1 [K08331]
- 111386487: autophagy-related protein 13b-like [K08331]
- 111367752: autophagy-related protein 13a-like [K08331]
- 111401139: autophagy-related protein 13b [K08331]
- 111410361: autophagy-related protein 101 isoform X1 [K19730]
- 111380383: LOW QUALITY PROTEIN: autophagy-related protein 11 [K08330]
- 111393768: PP2A regulatory subunit TAP46-like [K17606]
- 111405641: PP2A regulatory subunit TAP46-like [K17606]
- 111410428: serine/threonine-protein phosphatase PP2A-2 catalytic subunit [K04382; EC 3.1.3.16]
- 111394724: serine/threonine-protein phosphatase PP2A-2 catalytic subunit-like isoform X1 [K04382; EC 3.1.3.16]
- 111385331: serine/threonine-protein phosphatase PP2A-2 catalytic subunit-like [K04382; EC 3.1.3.16]
- 111406370: serine/threonine-protein phosphatase PP2A-2 catalytic subunit [K04382; EC 3.1.3.16]
- 111381822: serine/threonine-protein phosphatase PP2A-2 catalytic subunit-like [K04382; EC 3.1.3.16]
- 111403448: serine/threonine-protein phosphatase PP2A-2 catalytic subunit-like [K04382; EC 3.1.3.16]
- 111391434: autophagy-related protein 9-like isoform X1 [K17907]
- 111402417: autophagy-related protein 9-like [K17907]
- 111380953: autophagy-related protein 9-like isoform X1 [K17907]
- 111389069: autophagy-related protein 2 [K17906]
- 111377138: beclin-1-like protein [K08334]
- 111412567: beclin-1-like protein [K08334]
- 111398314: phosphatidylinositol 3-kinase, root isoform-like [K00914; EC 2.7.1.137]
- 111396174: phosphatidylinositol 3-kinase, root isoform [K00914; EC 2.7.1.137]
- 111369662: serine/threonine-protein kinase VPS15 [K08333; EC 2.7.11.1]
- 111399424: serine/threonine-protein kinase VPS15-like isoform X1 [K08333; EC 2.7.11.1]
- 111405034: ubiquitin-like protein ATG12 [K08336]
- 111408309: autophagy protein 5 isoform X1 [K08339]
- 111399613: autophagy-related protein 16 [K17890]
- 111412171: ubiquitin-like modifier-activating enzyme atg7 [K08337]
- 111370537: ubiquitin-like modifier-activating enzyme atg7 isoform X1 [K08337]
- 111371272: ubiquitin-like-conjugating enzyme ATG10 isoform X1 [K17888]
- 111383023: autophagy-related protein 3 [K08343]
- 111397342: autophagy-related protein 8C-like [K08341]
- 111368770: autophagy-related protein 8f-like [K08341]
- 111396401: autophagy-related protein 8f [K08341]
- 111380899: autophagy-related protein 8f-like isoform X1 [K08341]
- 111402426: autophagy-related protein 8a-like isoform X1 [K08341]
- 111395950: autophagy-related protein 8C-like isoform X1 [K08341]
- 111403973: autophagy-related protein 8C-like [K08341]
- 111369621: autophagy-related protein 8i-like [K08341]
- 111370799: autophagy-related protein 8C [K08341]
- 111405710: autophagy-related protein 8i-like [K08341]
- 111410627: cysteine protease ATG4-like [K08342; EC 3.4.22.-]
- 111367853: cysteine protease ATG4-like [K08342; EC 3.4.22.-]
- 111365315: cysteine protease ATG4-like [K08342; EC 3.4.22.-]

The pathway described above: Autophagy - other - Olea europaea var. sylvestris (wild olive)
KEGG pathway oeu04136
Class: Cellular Processes > Transport and catabolism
